Propanoate metabolism in Enterocloster aldenensis
Subsystem of 358742.4 (emmamglass/ProbioticsAndWomensHealth), a genome-scale metabolic model of Enterocloster aldenensis. It holds 14 reactions and 29 genes.
The model file names no subsystems; reactions are grouped by the subsystem or pathway that their identifiers have in BiGG, VMH, KEGG or MetaCyc, so a group may be only a fragment of its pathway.
Gene identifiers with a prefix, such as mro:MROS_2219, appear to be sequence matches in KEGG and can belong to other species.

1. 2-Hydroxybutane-1,2,3-tricarboxylate hydro-lyase (rxn33492_c), EC 4.2.1.79
   2-Methylcitrate <=> cis-2-Methylaconitate + H2O  (cytosol)
   Genes: mro:MROS_2219 or sula:BFU36_09435 or vdi:Vdis_1889

2. ATP:propanoate adenyltransferase (rxn35418_c), EC 6.2.1.1, 6.2.1.17
   Propionate + ATP => Propionyladenylate + PPi  (cytosol)
   Genes: mhd:Marky_1817

3. Propionyladenylate:Coa Propionyltransferase (rxn35424_c), EC 6.2.1.1, 6.2.1.17
   CoA + Propionyladenylate <=> AMP + H+ + Propionyl-CoA  (cytosol)
   Genes: mhd:Marky_1817

4. 2-Oxobutanoate formate lyase (rxn35425_c), EC 2.3.1.-, 2.3.1.54
   2-Oxobutyrate + CoA <=> Formate + Propionyl-CoA  (cytosol)
   Genes: pca:Pcar_1397 or pef:A7E78_06370 or dsy:DSY3016 or lacy:A4V08_19700 or cbol:CGC65_28105

5. Lactoyl-Coa:Propanoate Coa-Transferase (rxn01056_c), EC 2.8.3.-, 2.8.3.1
   Lactoyl-CoA + Propionate <=> L-Lactate + Propionyl-CoA  (cytosol)
   Genes: hals:D7D81_18265 or tep:TepRe1_1826 or ibu:IB211_01396c

6. Propanoate:CoA ligase (ADP-forming) (rxn00669_c), EC 6.2.1.13
   Propionate + ATP + CoA <=> ADP + Phosphate + Propionyl-CoA  (cytosol)
   Genes: tsl:A3L11_00820

7. PTAALT-RXN (rxn28107_c), EC 2.3.1.-, 2.3.1.222, 2.3.1.8
   Phosphate + Propionyl-CoA <=> CoA + Propionyl phosphate  (cytosol)
   Genes: rtg:NCTC13098_06494 or spat:A0O21_06450 or lacy:A4V08_24205 or cbol:CGC65_15645

8. ATP:propanoate phosphotransferase (rxn28091_c), EC 2.7.2.1, 2.7.2.15
   ATP + Propionate <=> Propionyl phosphate + ADP  (cytosol)
   Genes: csci:HDCHBGLK_02912 or csh:Closa_1894

9. (2S,3R)-3-Hydroxybutane-1,2,3-tricarboxylate pyruvate-lyase (rxn31866_c), EC 4.1.3.30
   Methylisocitrate <=> Pyruvate + Succinate  (cytosol)
   Genes: tac:Ta1227 or ssm:Spirs_0992

10. Acetoacetyl-CoA:acetate CoA-transferase (rxn00990_c), EC 2.8.3.-, 2.8.3.8
   Acetate + Acetoacetyl-CoA <=> Acetyl-CoA + Acetoacetate  (cytosol)
   Genes: cst:CLOST_1124 or cmiu:B1H56_13345

11. Propane-1,2-diol:NAD+ oxidoreductase (rxn01615_c), EC 1.1.1.77
   1,2-Propanediol + NAD <=> NADH + H+ + L-Lactaldehyde  (cytosol)
   Genes: cbol:CGC65_21450

12. Propane-1,3-diol:NAD+ 1-oxidoreductase (rxn01710_c), EC 1.1.1.1, 1.1.1.202
   Propanal + NADH + H+ <=> Optal + NAD  (cytosol)
   Genes: aae:aq_1145 or lacy:A4V08_24165

13. Glycerone-Phosphate Phosphate-Lyase (Methylglyoxal-Forming) (rxn00748_c), EC 4.2.3.3
   Glycerone-phosphate => Phosphate + 2-Oxopropanal  (cytosol)
   Genes: lacy:A4V08_19150 or lacy:A4V08_00710

14. 2-Hydroxybutyrate:NAD+ oxidoreductase (rxn00741_c), EC 1.1.1.27
   2-Hydroxybutyrate + NAD <=> NADH + H+ + 2-Oxobutyrate  (cytosol)
   Genes: cbol:CGC65_07150

Genes: mro:MROS_2219, sula:BFU36_09435, vdi:Vdis_1889, mhd:Marky_1817, pca:Pcar_1397, pef:A7E78_06370, dsy:DSY3016, lacy:A4V08_19700, cbol:CGC65_28105, hals:D7D81_18265, tep:TepRe1_1826, ibu:IB211_01396c, csci:HDCHBGLK_02912, csh:Closa_1894, tac:Ta1227, ssm:Spirs_0992, tsl:A3L11_00820, cst:CLOST_1124, cmiu:B1H56_13345, rtg:NCTC13098_06494, spat:A0O21_06450, lacy:A4V08_24205, cbol:CGC65_15645, cbol:CGC65_21450, aae:aq_1145, lacy:A4V08_24165, lacy:A4V08_19150, lacy:A4V08_00710, cbol:CGC65_07150